Organism: Asparagus officinalis
Source: MapMan bin assignment (PLAZA 5.0)

Genes assigned to this bin (1):
- evm.TU.AsparagusV1_08.566.V1.1

MapMan bin: Coenzyme metabolism > phylloquinone biosynthesis > isochorismate synthase (ICS)
Identifier: 7.14.2
Parent bin: Coenzyme metabolism > phylloquinone biosynthesis
